Propanoate degradation in Schaalia dentiphila ATCC 17982

Class: Organic acid metabolism. Proteins placed by automatic annotation (unreviewed entries).

Member: 3-isopropylmalate dehydratase (EC 4.2.1.33). Genes: leuC (ACTODO_01883, A7BDY4)
  (2R,3S)-3-isopropylmalate = (2S)-2-isopropylmalate [RHEA:32287]
